A KEGG organism pathway
Organism: Ovis aries (sheep) (Eukaryotes > Animals > Mammals > Artiodactyla)
Projected from a reference pathway through KEGG orthologs, so not all of it need apply to this organism.

Interactions and regulation (reference wiring, genes placed by orthology):
The complex of EEA1 + RAB5A/RAB5B/RAB5C binds PIK3C3.
The complex of DYNC1H1 group (DYNC1H1, DYNC2H1, DYNC1I2, DYNC1I1, DYNC1LI2, DYNC1LI1) + RAB7A/RAB7B + RILP binds the complex of TUBA4A group (TUBA4A, TUBAL3, TUBA8, 101116286 [TUBA], 101118307 [TUBA], 101108295 [TUBA], 101120326 [TUBA], 114113987 [TUBA], 105614728 [TUBA], 106990101 [TUBA], 101119975 [TUBA]) + TUBB1 group (TUBB1, TUBB6, TUBB4B, TUBB4A, TUBB, TUBB2B, 101122734 [TUBB]).
TUBA4A group binds TUBB1 group.

Genes:
VAMP3 (101115638): vesicle-associated membrane protein 3 isoform X2 [K13505]
105608393: vesicle-associated membrane protein 3 [K13505]
STX12 (101112461): syntaxin-12 isoform X1 [K13813]
STX7 (101123563): syntaxin-7 isoform X1 [K08488]
114116170: syntaxin-7-like [K08488]
ACTG1 (443340): actin, cytoplasmic 2 [K05692]
ACTB (443052): actin, cytoplasmic 1 [K05692]
CORO1A (101114326): coronin-1A isoform X2 [K13882]
STX18 (101103647): syntaxin-18 isoform X8 [K08492]
SEC22B (101112362): vesicle-trafficking protein SEC22b [K08517]
OVAR (100171394): MHC class I antigen precursor [K06751]
101107908: BOLA class I histocompatibility antigen, alpha chain BL3-7-like isoform X4 [K06751]
106990117: BOLA class I histocompatibility antigen, alpha chain BL3-7-like isoform X4 [K06751]
101107641: BOLA class I histocompatibility antigen, alpha chain BL3-7 isoform X1 [K06751]
101119545: BOLA class I histocompatibility antigen, alpha chain BL3-7 [K06751]
101104866: LOW QUALITY PROTEIN: BOLA class I histocompatibility antigen, alpha chain BL3-6 [K06751]
101111694: LOW QUALITY PROTEIN: BOLA class I histocompatibility antigen, alpha chain BL3-7 [K06751]
101112480: H-2 class I histocompatibility antigen, Q10 alpha chain-like isoform X2 [K06751]
114109630: BOLA class I histocompatibility antigen, alpha chain BL3-7 isoform X6 [K06751]
101105609: LOW QUALITY PROTEIN: BOLA class I histocompatibility antigen, alpha chain BL3-7 [K06751]
132658253: BOLA class I histocompatibility antigen, alpha chain BL3-7-like [K06751]
DYA (100144749): MHC class II antigen DY alpha precursor [K06752]
101108696: SLA class II histocompatibility antigen, DQ haplotype D alpha chain-like [K06752]
DQA (101108962): HLA class II histocompatibility antigen, DQ alpha 2 chain precursor [K06752]
OVAR-DRB1 (101119342): DLA class II histocompatibility antigen, DR-1 beta chain-like precursor [K06752]
101109747: mamu class II histocompatibility antigen, DR alpha chain-like precursor [K06752]
101108961: DLA class II histocompatibility antigen, DR-1 beta chain-like isoform X2 [K06752]
101109219: HLA class II histocompatibility antigen, DO beta chain isoform X1 [K06752]
101109746: HLA class II histocompatibility antigen, DM beta chain isoform X2 [K06752]
101110545: HLA class II histocompatibility antigen, DO alpha chain [K06752]
101116099: HLA class II histocompatibility antigen, DM alpha chain isoform X2 [K06752]
101114758: LOW QUALITY PROTEIN: DLA class II histocompatibility antigen, DR-1 beta chain [K06752]
101118514: boLa class II histocompatibility antigen, DQB*0101 beta chain isoform X2 [K06752]
101120392: boLa class II histocompatibility antigen, DQB*0101 beta chain isoform X2 [K06752]
101115073: rano class II histocompatibility antigen, A beta chain isoform X1 [K06752]
RAB5A (100302084): ras-related protein Rab-5A [K07887]
RAB5B (101112211): ras-related protein Rab-5B [K07888]
RAB5C (101122039): ras-related protein Rab-5C [K07889]
EEA1 (101114003): early endosome antigen 1 [K12478]
PIK3C3 (101105709): phosphatidylinositol 3-kinase catalytic subunit type 3 isoform X2 [K00914; EC 2.7.1.137]
TFRC (100885768): transferrin receptor protein 1 isoform X2 [K06503]
HGS (101116491): hepatocyte growth factor-regulated tyrosine kinase substrate isoform X1 [K12182]
ATP6V1A (101102025): V-type proton ATPase catalytic subunit A [K02145; EC 7.1.2.2]
ATP6V1B1 (101107683): V-type proton ATPase subunit B, kidney isoform [K02147]
ATP6V1B2 (494439): V-type proton ATPase subunit B, brain isoform [K02147]
ATP6V1C1 (101122445): V-type proton ATPase subunit C 1 isoform X1 [K02148]
ATP6V1C2 (101103310): V-type proton ATPase subunit C 2 isoform X1 [K02148]
101116777: V-type H+-transporting ATPase subunit D [K02149]
ATP6V1D (101121176): V-type proton ATPase subunit D isoform X1 [K02149]
101123606: V-type H+-transporting ATPase subunit D [K02149]
ATP6V1E2 (101110043): V-type proton ATPase subunit E 2 [K02150]
ATP6V1E1 (494438): V-type proton ATPase subunit E 1 [K02150]
ATP6V1F (101112724): V-type proton ATPase subunit F [K02151]
ATP6V1G3 (101102659): V-type proton ATPase subunit G 3 [K02152]
ATP6V1G2 (101123332): V-type proton ATPase subunit G 2 [K02152]
ATP6V1G1 (101103451): V-type proton ATPase subunit G 1 [K02152]
ATP6V0E2 (101122020): V-type proton ATPase subunit e 2 [K02153]
ATP6V0E1 (101108422): V-type proton ATPase subunit e 1 [K02153]
ATP6V0A4 (101104057): V-type proton ATPase 116 kDa subunit a 4 isoform X1 [K02154]
ATP6V0A2 (101121550): V-type proton ATPase 116 kDa subunit a 2 isoform X1 [K02154]
ATP6V0A1 (101123476): V-type proton ATPase 116 kDa subunit a 1 isoform X3 [K02154]
TCIRG1 (101113184): V-type proton ATPase 116 kDa subunit a 3 [K02154]
ATP6V0D2 (101117677): V-type proton ATPase subunit d 2 [K02146]
ATP6V0D1 (101108509): V-type proton ATPase subunit d 1 isoform X2 [K02146]
ATP6V1H (101113504): V-type proton ATPase subunit H isoform X2 [K02144]
ATP6V0C (443003): V-type proton ATPase 16 kDa proteolipid subunit c [K02155]
ATP6V0B (101114221): V-type proton ATPase 21 kDa proteolipid subunit c'' isoform X2 [K03661]
ATP6AP1 (101119886): V-type proton ATPase subunit S1 [K03662]
RAB7A (100145880): ras-related protein Rab-7a [K07897; EC 3.6.5.2]
RAB7B (101115978): ras-related protein Rab-7b isoform X2 [K07898]
RILP (101103740): rab-interacting lysosomal protein [K13883]
DYNC1H1 (101102427): cytoplasmic dynein 1 heavy chain 1 [K10413]
DYNC2H1 (101118215): cytoplasmic dynein 2 heavy chain 1 isoform X1 [K10414]
DYNC1I2 (101115433): cytoplasmic dynein 1 intermediate chain 2 isoform X5 [K10415]
DYNC1I1 (101118013): cytoplasmic dynein 1 intermediate chain 1 isoform X10 [K10415]
DYNC1LI2 (101108246): cytoplasmic dynein 1 light intermediate chain 2 [K10416]
DYNC1LI1 (101112428): cytoplasmic dynein 1 light intermediate chain 1 [K10416]
TUBA4A (100302357): tubulin alpha-4A chain [K07374]
101116286: tubulin alpha-1D chain [K07374]
101118307: tubulin alpha-3 chain isoform X1 [K07374]
101108295: LOW QUALITY PROTEIN: tubulin alpha-3 chain [K07374]
101120326: tubulin alpha-1B chain [K07374]
TUBAL3 (101107301): tubulin alpha chain-like 3 isoform X1 [K07374]
TUBA8 (101118605): tubulin alpha-8 chain [K07374]
114113987: tubulin alpha-1C chain-like isoform X1 [K07374]
105614728: tubulin alpha-1C chain isoform X1 [K07374]
106990101: tubulin alpha-1B chain isoform X1 [K07374]
101119975: tubulin alpha-1A chain isoform X1 [K07374]
TUBB1 (101115144): tubulin beta-1 chain [K07375]
101122734: tubulin beta-2A chain [K07375]
TUBB6 (101106224): tubulin beta-6 chain [K07375]
TUBB4B (101109608): tubulin beta-4B chain [K07375]
TUBB4A (105609865): tubulin beta-4A chain [K07375]
TUBB (100303606): tubulin beta chain [K07375]
TUBB2B (101122475): tubulin beta-2B chain [K07375]
LAMP1 (101119403): lysosome-associated membrane glycoprotein 1 [K06528]
LAMP2 (101113307): lysosome-associated membrane glycoprotein 2 isoform X3 [K06528]
PIKFYVE (101120727): 1-phosphatidylinositol 3-phosphate 5-kinase isoform X6 [K00921; EC 2.7.1.150]
M6PR (101102802): cation-dependent mannose-6-phosphate receptor isoform X1 [K10089]
NOS1 (443533): nitric oxide synthase 1 isoform X1 [K13240; EC 1.14.13.39]
MPO (101123053): myeloperoxidase [K10789; EC 1.11.2.2]
780510: procathepsin L [K01365; EC 3.4.22.15]
CTSL (101113725): procathepsin L [K01365; EC 3.4.22.15]
CTSS (780472): cathepsin S isoform X1 [K01368; EC 3.4.22.27]
SEC61A2 (101108676): protein transport protein Sec61 subunit alpha isoform X1 [K10956]
SEC61A1 (101114060): protein transport protein Sec61 subunit alpha [K10956]
SEC61B (101102793): protein transport protein Sec61 subunit beta [K09481]
114113665: protein transport protein Sec61 subunit beta-like [K09481]
114117822: protein transport protein Sec61 subunit gamma-like [K07342]
TAP1 (101115580): antigen peptide transporter 1 isoform X2 [K05653; EC 7.4.2.14]
TAP2 (101109491): antigen peptide transporter 2 [K05654; EC 7.4.2.14]
105609515: calreticulin-like [K08057]
CALR (101104396): calreticulin [K08057]
114114906: LOW QUALITY PROTEIN: calreticulin [K08057]
CANX (101122273): calnexin isoform X2 [K08054]
FCAR (101123401): immunoglobulin alpha Fc receptor isoform X1 [K06513]
FCGR1A (100192431): high affinity immunoglobulin gamma Fc receptor I precursor [K06498]
101106730: low affinity immunoglobulin gamma Fc region receptor II-like isoform X3 [K06472]
FCGR2B (100192432): low affinity immunoglobulin gamma Fc region receptor II-b precursor [K12560]
FCGR3A (100192433): low affinity immunoglobulin gamma Fc region receptor III-A precursor [K06463]
101113211: immunoglobulin heavy chain [K06856]
C1R (101107430): complement C1r subcomponent isoform X1 [K01330; EC 3.4.21.41]
ITGAM (443217): integrin alpha-M precursor [K06461]
ITGB2 (494433): integrin beta-2 precursor [K06464]
C3 (101108131): complement C3 [K03990]
114114921: complement C3-like isoform X1 [K03990]
COLEC11 (101120299): collectin-11 isoform X1 [K10066]
COLEC12 (101102949): collectin-12 [K10062]
MBLA (101107498): LOW QUALITY PROTEIN: mannose-binding protein A [K03991]
MBL2 (101116362): mannose-binding protein C [K03991]
SFTPA1 (443033): pulmonary surfactant-associated protein A precursor [K10067]
114110794: collectin-46-like isoform X1 [K10068]
105605755: collectin-46 [K10068]
101106651: pulmonary surfactant-associated protein D [K10068]
101108297: collectin-46 [K10068]
101113398: collectin-43 isoform X1 [K10068]
ITGAV (443143): integrin alpha-V precursor [K06487]
ITGA2 (101119848): integrin alpha-2 [K06481]
ITGA5 (443140): integrin alpha-5 isoform X2 [K06484]
ITGB1 (443141): integrin beta-1 precursor [K05719]
ITGB3 (100423047): integrin beta-3 isoform X2 [K06493]
ITGB5 (101120887): integrin beta-5 isoform X1 [K06588]
THBS1 (101106433): thrombospondin-1 isoform X6 [K16857]
THBS3 (101116784): thrombospondin-3 isoform X1 [K04659]
THBS2 (101116840): thrombospondin-2 isoform X2 [K04659]
THBS4 (101115211): thrombospondin-4 [K04659]
COMP (101107864): cartilage oligomeric matrix protein [K04659]
TLR2 (554262): toll-like receptor 2 precursor [K10159]
TLR6 (554257): toll-like receptor 6 [K10169]
TLR4 (554263): toll-like receptor 4 precursor [K10160]
CD14 (443216): monocyte differentiation antigen CD14 precursor [K04391]
MRC1 (100505388): macrophage mannose receptor 1 precursor [K06560]
PLA2R1 (101111081): secretory phospholipase A2 receptor isoform X1 [K06560]
MRC2 (101122041): C-type mannose receptor 2 [K06560]
101102057: CD209 antigen-like protein E isoform X1 [K06563]
CLEC7A (678685): C-type lectin domain family 7 member A isoform X1 [K10074]
MSR1 (101121746): macrophage scavenger receptor types I and II isoform X2 [K06558]
MARCO (101111074): macrophage receptor MARCO isoform X1 [K13884]
OLR1 (101117918): oxidized low-density lipoprotein receptor 1 isoform X2 [K08763]
SCARB1 (101115654): scavenger receptor class B member 1 isoform X5 [K13885]
101102230: platelet glycoprotein 4-like isoform X1 [K06259]
101114861: platelet glycoprotein 4-like isoform X4 [K06259]
101115115: platelet glycoprotein 4 isoform X1 [K06259]
101106452: cytochrome b-245 light chain [K08009]
CYBB (100036757): cytochrome b-245 heavy chain [K21421; EC 1.-.-.-]
RAC1 (100101233): ras-related C3 botulinum toxin substrate 1 [K04392]
NCF1 (780489): neutrophil cytosol factor 1 isoform X1 [K08011]
NCF2 (101106094): neutrophil cytosol factor 2 isoform X2 [K08010]
NCF4 (101122939): neutrophil cytosol factor 4 isoform X1 [K08012]

Compounds on the reference map, across all species:
1-Phosphatidyl-1D-myo-inositol 3-phosphate

Name of this pathway: Phagosome - Ovis aries (sheep)
KEGG pathway oas04145
Class: Cellular Processes > Transport and catabolism

Phagocytosis is the process of taking in relatively large particles by a cell, and is a central mechanism in the tissue remodeling, inflammation, and defense against infectious agents. A phagosome is formed when the specific receptors on the phagocyte surface recognize ligands on the particle surface. After formation, nascent phagosomes progressively acquire digestive characteristics. This maturation of phagosomes involves regulated interaction with the other membrane organelles, including recycling endosomes, late endosomes and lysosomes. The fusion of phagosomes and lysosomes releases toxic products that kill most bacteria and degrade them into fragments. However, some bacteria have strategies to escape the bactericidal mechanisms associated with phagocytosis and survive within host phagocytes.

Related pathways:
Lysosome; Endocytosis; Complement and coagulation cascades; Antigen processing and presentation; Toll-like receptor signaling pathway; Fc gamma R-mediated phagocytosis

References:
Stuart LM and Ezekowitz RA. Phagocytosis: elegant complexity. Immunity 22:539-50 (2005) doi:10.1016/j.immuni.2005.05.002
Tjelle TE et al. Phagosome dynamics and function.
Dupuy AG and Caron E. Integrin-dependent phagocytosis: spreading from microadhesion to new concepts. J Cell Sci 121:1773-83 (2008) doi:10.1242/jcs.018036
Brumell JH and Grinstein S. Salmonella redirects phagosomal maturation. Curr Opin Microbiol 7:78-84 (2004) doi:10.1016/j.mib.2003.12.005
Huynh KK et al. LAMP proteins are required for fusion of lysosomes with phagosomes. EMBO J 26:313-24 (2007) doi:10.1038/sj.emboj.7601511
Luzio JP et al. Lysosomes: fusion and function. Nat Rev Mol Cell Biol 8:622-32 (2007) doi:10.1038/nrm2217
Sumimoto H. Structure, regulation and evolution of Nox-family NADPH oxidases that produce reactive oxygen species. FEBS J 275:3249-77 (2008) doi:10.1111/j.1742-4658.2008.06488.x
